Pathway: Naphthalene degradation - Parasphingopyxis sp. CP4
KEGG pathway parp00626
Organism: Parasphingopyxis sp. CP4 (Prokaryotes > Bacteria > Alphaproteobacteria > Parasphingopyxis)
Projected from a reference pathway through KEGG orthologs, so not all of it need apply to this organism.
Only part of this genome's gene assignments is listed here.
Class: Metabolism > Xenobiotics biodegradation and metabolism

Reactions:
- 1-Hydroxymethylnaphthalene => 1-Naphthaldehyde. 1-Hydroxymethylnaphthalene + NAD+ <=> 1-Naphthaldehyde + NADH + H+ (R06917, EC 1.1.1.1). Catalysed by S-(hydroxymethyl)glutathione dehydrogenase / alcohol dehydrogenase: HFP51_01095, HFP51_07640.
- (2-Naphthyl)methanol => 2-Naphthaldehyde. (2-Naphthyl)methanol + NAD+ <=> 2-Naphthaldehyde + NADH + H+ (R06927, EC 1.1.1.1). Catalysed by S-(hydroxymethyl)glutathione dehydrogenase / alcohol dehydrogenase: HFP51_01095, HFP51_07640.
